Pathway: Polyketide sugar unit biosynthesis - Gracilibacillus salinarum
KEGG pathway gsm00523
Organism: Gracilibacillus salinarum (Prokaryotes > Bacteria > Bacilli > Gracilibacillus)
Genes are placed on KEGG's reference pathway by orthology. The organism may not use every step.
Class: Metabolism > Metabolism of terpenoids and polyketides

[dTDP-L-Rha biosynthesis, Glc-1P => dTDP-L-Rha (module M00793, partly present)]
(1) D-Glucose 1-phosphate => dTDP-glucose. dTTP + D-Glucose 1-phosphate <=> Diphosphate + dTDP-glucose (R02328, EC 2.7.7.24). Catalysed by glucose-1-phosphate thymidylyltransferase: MUN87_07835, rfbA (MUN87_13220).
(2) dTDP-glucose => dTDP-4-oxo-6-deoxy-D-glucose. dTDP-glucose <=> dTDP-4-oxo-6-deoxy-D-glucose + H2O (R06513, EC 4.2.1.46). Catalysed by dTDP-glucose 4,6-dehydratase: rfbB (MUN87_13225).
(3) dTDP-4-oxo-6-deoxy-D-glucose => dTDP-4-dehydro-beta-L-rhamnose. Reaction R06514. No gene is listed for this step.
(4) dTDP-4-dehydro-beta-L-rhamnose => dTDP-L-rhamnose. dTDP-L-rhamnose + NADP+ <=> dTDP-4-dehydro-beta-L-rhamnose + NADPH + H+ (R02777, EC 1.1.1.133). Catalysed by dTDP-4-dehydrorhamnose reductase: MUN87_19900.
